N(7)-methylguanine-tRNA biosynthesis in [Bacillus] enclensis

Class: tRNA modification. Proteins placed by automatic annotation (unreviewed entries).

Member: tRNA (guanine(46)-N(7))-methyltransferase (EC 2.1.1.33). Genes: trmB (GA0061094_1519, A0A0V8HNT2)
  guanosine(46) in tRNA + S-adenosyl-L-methionine = N(7)-methylguanosine(46) in tRNA + S-adenosyl-L-homocysteine [RHEA:42708]
